Organism: Sus scrofa

Inferred computationally, by protein orthology, from the curated human pathway; names of forms and residue numbers follow that pathway's proteins.

Steps, following the curated links (steps without a link are placed after those that make their inputs):

Step 1. MPST and TXN2 enable the synthesis of disulfanide from CysS248-MPST
TXN2 + CysS248-MPST => MPST + 2xHC-TXN2 + HSS-
Takes place in: mitochondrial matrix
Catalyst: CysS248-MPST:TXN2, oxidoreductase activity, acting on a sulfur group of donors, disulfide as acceptor (active unit: TXN2) (EC 1.8.4)
Where:
  CysS248-MPST: with L-cysteine persulfide at 248
  2xHC-TXN2: with L-cystine (cross-link) at 90
  HSS- = disulfanide
  CysS248-MPST:TXN2 = complex of TXN2, CysS248-MPST
PMID: 16195549, 23698001, 28874874, 23413359, 29055825
Leads to: step 5, step 6, step 3, step 2

Step 2. MPST transfers sulfur atom from 3MPYR to form CysS248-MPST
3MPYR + MPST => PYR + CysS248-MPST
Takes place in: mitochondrial matrix
Catalyst: MPST, sulfurtransferase activity (EC 2.8.1)
Where:
  3MPYR = 3-mercaptopyruvate
  PYR = pyruvate
PMID: 26437775, 23646934, 24055470, 27484215, 25267801, 28874874, 23413359, 29055825
Leads to: step 1

Step 3. MPST transfers sulfur atom from 3MPYR to HSO3- to form S2O3(2-) and PYR
3MPYR + HSO3- => S2O3(2-) + PYR
Takes place in: mitochondrial matrix
Catalyst: MPST, sulfurtransferase activity (EC 2.8.1)
Where:
  HSO3- = hydrogensulfite
  S2O3(2-) = trioxidosulfanidosulfate(1-)
PMID: 19605461, 18855522, 21527544, 23698001, 20191298, 21937432
Leads to: step 4
Leads on, in another pathway, to: Thiosulfate can transfer its sulfur atom to glutathione

Step 4. TST transfers sulfur from S2O3(2-) to HCN to form HSCN
S2O3(2-) [mitochondrial matrix] + HCN [mitochondrial matrix] => SO3(2-) [mitochondrial matrix] + HSCN [mitochondrial matrix] + 2 H+ [peroxisomal matrix]
Catalyst: TST [mitochondrial matrix], thiosulfate-cyanide sulfurtransferase activity (EC 2.8.1.1)
Where:
  HCN = hydrogen cyanide
  SO3(2-) = sulfite
  HSCN = thiocyanate
PMID: 21285466, 9070219, 19625201, 26140275, 18872649, 3526995

Step 5. MPST transfers sulfur from sulfanegen to HCN to form HSCN
sulfanegen + 2 HCN => 2 HSCN + 2 PYR
Takes place in: mitochondrial matrix
Catalyst: MPST, sulfurtransferase activity (EC 2.8.1)
Where:
  sulfanegen = sulfanegen [Guide to Pharmacology:9830]
PMID: 22392971, 21285466, 26140275, 27308865, 20705081, 12871026, 3526995

Step 6. MPST transfers sulfur from 3MPYR to HCN to form HSCN
3MPYR + HCN => HSCN + PYR
Takes place in: mitochondrial matrix
Catalyst: MPST, sulfurtransferase activity (EC 2.8.1)
PMID: 22392971, 28412453, 21285466, 10506943, 19625201, 26140275, 20705081, 18872649, 3526995

Step 7. PXLP-K333-GADL1 decarboxylates CSA to HTAU
H+ + CSA => HTAU + CO2
Takes place in: cytosol
Catalyst: PXLP-K333-GADL1 dimer, carboxy-lyase activity (EC 4.1.1)
Where:
  CSA = 3-sulfino-L-alanine(1-)
  HTAU = hypotaurine zwitterion
  PXLP-K333-GADL1 dimer = complex of 2 PXLP-K333-GADL1
  PXLP-K333-GADL1: with N6-pyridoxal phosphate-L-lysine at 333
PMID: 29372909, 22718265, 23038267
Leads to: step 9

Step 8. ADO oxidises 2AET to HTAU
O2 + 2AET => H+ + HTAU
Takes place in: cytosol
Catalyst: ADO:Fe2+, cysteamine dioxygenase activity (EC 1.13.11.19)
Where:
  2AET = cysteaminium
  ADO:Fe2+ = complex of ADO, Fe2+
PMID: 17581819
Leads to: step 9

Step 9. FMO1:FAD oxidizes HTAU to TAU
O2 + H+ + HTAU + NADPH => H2O + TAU + NADP+
Takes place in: cytosol
Catalyst: FMO1:FAD [endoplasmic reticulum membrane], hypotaurine monooxygenase activity (active unit: FMO1) (EC 1.14.13.8)
Where:
  TAU = taurine zwitterion
  FMO1:FAD = complex of FAD, FMO1
PMID: 32156684

Step 10. CDO1:Fe2+ oxidises L-Cys to 3-Sulfinoalanine
L-Cys + O2 => H+ + 3-Sulfinoalanine
Takes place in: cytosol
Catalyst: CDO1:Fe2+, cysteine dioxygenase activity (EC 1.13.11.20)
Where:
  L-Cys = L-cysteine zwitterion
  3-Sulfinoalanine = 3-sulfino-L-alanine(1-)
  CDO1:Fe2+ = complex of Fe2+, CDO1
PMID: 17135237
Follows, from another pathway: PXLP-K212-CTH cleaves L-Cystathionine

Step 11. Cysteine is degraded to pyruvate and H2S
L-Cys + H2O => PYR + H+ + H2S + NH4+
Takes place in: cytosol
Catalyst: PXLP-K212-CTH tetramer, carbon-sulfur lyase activity (EC 4.4)
Where:
  H2S = hydrosulfide
  PXLP-K212-CTH tetramer = complex of 4 PXLP-K212-CTH
  PXLP-K212-CTH: with N6-pyridoxal phosphate-L-lysine at 212
PMID: 19261609, 10212249
Follows, from another pathway: PXLP-K212-CTH cleaves L-Cystathionine

Step 12. Homocysteine is degraded to oxobutanoate and H2S
H2O + HCYS => 2OBUTA + H+ + H2S + NH4+
Takes place in: cytosol
Catalyst: PXLP-K212-CTH tetramer, homocysteine desulfhydrase activity (EC 4.4.1.2)
Where:
  HCYS = L-homocysteine zwitterion
  2OBUTA = 2-oxobutanoate
PMID: 19261609, 10212249
Follows, from another pathway: AHCY:NAD+ tetramer hydrolyses AdoHcy

Step 13. Excess cysteine yields lanthionine and H2S
2 L-Cys => H+ + L-Lanthionine + H2S
Takes place in: cytosol
Catalyst: PXLP-K212-CTH tetramer, carbon-sulfur lyase activity (EC 4.4)
Activated by: L-Cys
Where:
  L-Lanthionine = L-lanthionine dizwitterion
PMID: 19261609, 10212249
Follows, from another pathway: PXLP-K212-CTH cleaves L-Cystathionine

Step 14. Excess homocysteine yields homolanthionine and H2S
2 HCYS => HLAN + H+ + H2S
Takes place in: cytosol
Catalyst: PXLP-K212-CTH tetramer, carbon-sulfur lyase activity (EC 4.4)
Activated by: HCYS
Where:
  HLAN = L-homolanthionine dizwitterion
PMID: 19261609, 10212249
Follows, from another pathway: AHCY:NAD+ tetramer hydrolyses AdoHcy

Genes (sub-pathways included) (13): ADO, CDO1, CTH, ETHE1, FMO1, GADL1, MPST, SLC25A10, SQOR, SUOX, TST, TSTD1, TXN2

These steps make up the pathway: Degradation of cysteine and homocysteine
Reactome R-SSC-1614558; GO: sulfur amino acid catabolic process (GO:0000098)

Parent pathway: Sulfur amino acid metabolism
Contains the pathways:
- Sulfide oxidation to sulfate

PMID: 20162368